Protein biosynthesis > translation elongation > eEF5 poly-P/G elongation factor activity > regulatory eEF5 hypusination > deoxyhypusine hydroxylase
Lolium perenne, MapMan bin assignment (PLAZA 5.0)

Identifier: 17.5.3.2.2
Parent bin: Protein biosynthesis > translation elongation > eEF5 poly-P/G elongation factor activity > regulatory eEF5 hypusination

Genes assigned to this bin (1):
- V3.Lp_chr6_0G19240
